alpha-Linolenic acid metabolism in Paenalcaligenes suwonensis
Subsystem of 1202713.3 (emmamglass/ProbioticsAndWomensHealth), a genome-scale metabolic model of Paenalcaligenes suwonensis. It holds 3 reactions and 1 gene.
The model file names no subsystems; reactions are grouped by the subsystem or pathway that their identifiers have in BiGG, VMH, KEGG or MetaCyc, so a group may be only a fragment of its pathway.
Identifiers like boj:CBF45_03465 are KEGG genes, often of other species, which seem to stand in for this genome's matching genes.

- (+)-7-Isojasmonic acid CoA + Acetyl-CoA <=> 3-Oxo-OPC4-CoA + CoA in the cytosol. rxn07689 (EC 2.3.1.16), encoded by boj:CBF45_03465.
- OPC6-CoA + Acetyl-CoA <=> 3-Oxo-OPC8-CoA + CoA in the cytosol. rxn07681 (EC 2.3.1.16), encoded by boj:CBF45_03465.
- OPC4-CoA + Acetyl-CoA <=> 3-Oxo-OPC6-CoA + CoA in the cytosol. rxn07685 (EC 2.3.1.16), encoded by boj:CBF45_03465.